Tryptophan metabolism - Pseudoalteromonas spongiae
KEGG pathway pspo00380
Organism: Pseudoalteromonas spongiae (Prokaryotes > Bacteria > other Gammaproteobacteria > Pseudoalteromonas)
Genes are placed on KEGG's reference pathway by orthology. The organism may not use every step.
Class: Metabolism > Amino acid metabolism

## Reactions
* L-Tryptophan => L-Formylkynurenine. L-Tryptophan + Oxygen <=> L-Formylkynurenine (R00678, EC 1.13.11.11). Catalysed by tryptophan 2,3-dioxygenase: PSPO_b0759.
* 3-Hydroxy-L-kynurenine => 3-Hydroxyanthranilate. 3-Hydroxy-L-kynurenine + H2O <=> 3-Hydroxyanthranilate + L-Alanine (R02668, EC 3.7.1.3). Catalysed by kynureninase: PSPO_b0760.
* 3-Hydroxyanthranilate => Cinnavalininate. 2 3-Hydroxyanthranilate + 4 Oxygen <=> Cinnavalininate + 2 Superoxide + 2 Hydrogen peroxide + 2 H+ (R02670, EC 1.11.1.21, 1.11.1.6). Catalysed by catalase: katE (PSPO_b1748); catalase-peroxidase: katG (PSPO_b0248), katG (PSPO_b0250).
* L-Formylkynurenine => Formylanthranilate. L-Formylkynurenine + H2O <=> Formylanthranilate + L-Alanine (R03936, EC 3.7.1.3). Catalysed by kynureninase: PSPO_b0760.
* L-Kynurenine => Anthranilate. L-Kynurenine + H2O <=> Anthranilate + L-Alanine (R00987, EC 3.7.1.3). Catalysed by kynureninase: PSPO_b0760.
* 2-Oxoadipate => Glutaryl-CoA. 2-Oxoadipate + CoA + NAD+ <=> Glutaryl-CoA + CO2 + NADH + H+ (R01933, EC 1.2.1.-). Catalysed by dihydrolipoyl dehydrogenase: pdhD (PSPO_a2368); 2-oxoglutarate dehydrogenase E2 component (dihydrolipoamide succinyltransferase): sucB (PSPO_a1703).
* Crotonoyl-CoA => (S)-3-Hydroxybutanoyl-CoA. (S)-3-Hydroxybutanoyl-CoA <=> Crotonoyl-CoA + H2O (R03026, EC 4.2.1.17). Catalysed by 3-hydroxyacyl-CoA dehydrogenase / enoyl-CoA hydratase / 3-hydroxybutyryl-CoA epimerase: fadJ (PSPO_a0939); 3-hydroxyacyl-CoA dehydrogenase / enoyl-CoA hydratase / 3-hydroxybutyryl-CoA epimerase / enoyl-CoA isomerase: fadB (PSPO_a0012).
* (S)-3-Hydroxybutanoyl-CoA => Acetoacetyl-CoA. (S)-3-Hydroxybutanoyl-CoA + NAD+ <=> Acetoacetyl-CoA + NADH + H+ (R01975, EC 1.1.1.35). Catalysed by 3-hydroxyacyl-CoA dehydrogenase / enoyl-CoA hydratase / 3-hydroxybutyryl-CoA epimerase: fadJ; 3-hydroxyacyl-CoA dehydrogenase / enoyl-CoA hydratase / 3-hydroxybutyryl-CoA epimerase / enoyl-CoA isomerase: fadB.
* Acetoacetyl-CoA => Acetyl-CoA. 2 Acetyl-CoA <=> CoA + Acetoacetyl-CoA (R00238, EC 2.3.1.9). Catalysed by acetyl-CoA C-acetyltransferase: atoB (PSPO_a1626).
